Pathway: beta-Lactam resistance - Pistricoccus aurantiacus
KEGG pathway paur01501
Organism: Pistricoccus aurantiacus (Prokaryotes > Bacteria > other Gammaproteobacteria > Pistricoccus)
Projected from a reference pathway through KEGG orthologs, so not all of it need apply to this organism.
Class: Human Diseases > Drug resistance: antimicrobial

The beta-lactam antibiotics are the most widely used group of antibiotics, which exert their effect by interfering with the structural crosslinking of peptidoglycans in bacterial cell walls. Over the past decades, a rapid increase in the number of beta-lactam-resistant clinical isolates is observed. Bacterial resistance to beta-lactam antibiotics can be achieved by any of the following strategies: producing inactivating enzymes called beta-lactamases, altering the beta-lactam targets of penicillin-binding proteins (PBPs), reducing transport of beta-lactams into the periplasmic space via changes in porins, and using the mechanisms for exclusion of beta-lactams by way of efflux pumps. Resistance may result from intrinsic properties of organisms, through gene mutations, and through plasmid- and transposon-specified genes.

Interactions and regulation (reference wiring, genes placed by orthology)
* Key: -> activation, -| inhibition, => induced expression, =| repressed expression, --- binding, -+- dissociation, ..> indirect effect, -/- lost interaction, ... state change.
* beta-Lactam antibiotics -| FGL86_02030 [mrcA]; mrdA; FGL86_14615 [ftsI]; the complex of FGL86_06340 [acrB] group (FGL86_06340 [acrB], FGL86_10080 [acrB], FGL86_10755 [acrB], FGL86_11490 [acrB], FGL86_13420 [acrB], FGL86_16925 [acrB]) + FGL86_06335 [acrA] group (FGL86_06335 [acrA], FGL86_10075 [acrA], FGL86_11485 [acrA], FGL86_13415 [acrA], FGL86_16920 [acrA]) + FGL86_09475 [tolC]/FGL86_09600 [tolC]/FGL86_16760 [tolC]
* beta-Lactam antibiotics -> FGL86_14125 [ampG]; oppB group (oppB, FGL86_07825 [oppA], FGL86_07815 [oppC], FGL86_07810 [oppF]) (indirect effect)
* oppB group -> nagZ (indirect effect)
* FGL86_14125 [ampG] -> nagZ (indirect effect)

Genes
* FGL86_14125: AmpG family muropeptide MFS transporter [K08218]
* nagZ (FGL86_12615): beta-N-acetylhexosaminidase [K01207; EC 3.2.1.52]
* FGL86_07825: peptide ABC transporter substrate-binding protein [K15580]
* oppB (FGL86_07820): oligopeptide ABC transporter permease OppB [K15581]
* FGL86_07815: ABC transporter permease subunit [K15582]
* FGL86_07810: ABC transporter ATP-binding protein [K10823]
* FGL86_06335: efflux RND transporter periplasmic adaptor subunit [K03585]
* FGL86_10075: efflux RND transporter periplasmic adaptor subunit [K03585]
* FGL86_11485: efflux RND transporter periplasmic adaptor subunit [K03585]
* FGL86_13415: efflux RND transporter periplasmic adaptor subunit [K03585]
* FGL86_16920: efflux RND transporter periplasmic adaptor subunit [K03585]
* FGL86_06340: efflux RND transporter permease subunit [K18138]
* FGL86_10080: multidrug efflux RND transporter permease subunit [K18138]
* FGL86_10755: efflux RND transporter permease subunit [K18138]
* FGL86_11490: MMPL family transporter [K18138]
* FGL86_13420: MMPL family transporter [K18138]
* FGL86_16925: efflux RND transporter permease subunit [K18138]
* FGL86_09475: TolC family outer membrane protein [K12340]
* FGL86_09600: TolC family outer membrane protein [K12340]
* FGL86_16760: TolC family protein [K12340]
* FGL86_02030: penicillin-binding protein 1A [K05366; EC 2.4.99.28, 3.4.16.4]
* mrdA (FGL86_15305): penicillin-binding protein 2 [K05515; EC 3.4.16.4]
* FGL86_14615: penicillin-binding protein 2 [K03587; EC 3.4.16.4]
